Klebsiella michiganensis HOBD-7
===============================

Carbohydrate-active enzymes of this genome, by CAZy family (locus or protein name [GenBank protein]).
Taxonomy ID: 1134687
Lineage: cellular organisms; Bacteria; Pseudomonadati; Pseudomonadota; Gammaproteobacteria; Enterobacterales; Enterobacteriaceae; Klebsiella
Glycoside Hydrolases (GH) in 90 proteins; GlycosylTransferases (GT) in 53 proteins; Polysaccharide Lyases (PL) in 7 proteins; Carbohydrate Esterases (CE) in 6 proteins; Auxiliary Activitys (AA) in 1 proteins; Carbohydrate-Binding Modules (CBM) in 21 proteins

GH1 (9): MJ905_08445 [UTX62500.1]; MJ905_21185 [UTX59770.1]; MJ905_09410 [UTX62683.1]; MJ905_05510 (AscB) [UTX61969.1]; MJ905_01885 [UTX61320.1]; MJ905_07015 [UTX62244.1]; MJ905_10080 (BglA) [UTX62802.1]; MJ905_23075 [UTX60109.1]; MJ905_08360 [UTX62483.1]
GH2 (2): MJ905_10840 (EbgA) [UTX62945.1]; MJ905_01350 [UTX61221.1]
GH3 (4): MJ905_24930 (NagZ) [UTX60444.1]; MJ905_26060 [UTX60656.1]; MJ905_05470 (BglX) [UTX61961.1]; MJ905_03410 [UTX61588.1]
GH4 (6): MJ905_17020 [UTX59001.1]; MJ905_04635 [UTX61804.1]; MJ905_14080 [UTX58466.1]; MJ905_13685 [UTX63474.1]; MJ905_24075 [UTX60289.1]; MJ905_25905 [UTX60626.1]
GH5+CBM35 (1): MJ905_08450 [UTX63636.1]
GH8 (2): MJ905_12960 (BcsZ) [UTX63340.1]; MJ905_13030 [UTX63351.1]
GH13 (5): MJ905_13250 [UTX63391.1]; MJ905_04325 (AmyA) [UTX61754.1]; MJ905_02135 [UTX61365.1]; MJ905_00410 (TreY) [UTX61047.1]; MJ905_17030 (TreC) [UTX59003.1]
GH18 (1): MJ905_25695 [UTX60584.1]
GH18+CBM5 (2): MJ905_18190 [UTX59215.1]; MJ905_21785 [UTX59880.1]
GH19 (1): MJ905_25300 [UTX60516.1]
GH19+CBM73 (1): MJ905_19210 [UTX59409.1]
GH23 (5): MJ905_18040 (SltY) [UTX59187.1]; MJ905_16100 [UTX58828.1]; MJ905_07330 (MltF) [UTX62304.1]; MJ905_03430 (EmtA) [UTX61592.1]; MJ905_10385 (MltC) [UTX63658.1]
GH23+CBM50+CBM50 (1): MJ905_19350 (MltD) [UTX59429.1]
GH24 (2): MJ905_03535 [UTX61612.1]; MJ905_12895 [UTX63327.1]
GH28 (3): MJ905_19895 [UTX59528.1]; MJ905_07035 [UTX62248.1]; MJ905_21090 [UTX59752.1]
GH31 (2): MJ905_13735 (YicI) [UTX63484.1]; MJ905_23105 [UTX60115.1]
GH32 (4): MJ905_21410 (fragment) [UTX63749.1]; MJ905_09500 [UTX62696.1]; MJ905_14790 [UTX58602.1]; MJ905_21210 [UTX59774.1]
GH36 (2): MJ905_14690 [UTX58582.1]; MJ905_11120 [UTX62996.1]
GH37 (2): MJ905_12885 [UTX63325.1]; MJ905_03425 [UTX61591.1]
GH39 (1): MJ905_05040 [UTX61881.1]
GH42 (2): MJ905_20575 [UTX59657.1]; MJ905_16830 [UTX58964.1]
GH43 (1): MJ905_18715 [UTX59317.1]
GH43+CBM91 (3): MJ905_14570 [UTX58559.1]; MJ905_26650 [UTX60763.1]; MJ905_10930 [UTX62962.1]
GH53 (1): MJ905_20570 [UTX59656.1]
GH54 (1): MJ905_25460 [UTX60544.1]
GH63 (1): MJ905_10865 (YgjK) [UTX62950.1]
GH77 (1): MJ905_12275 (MalQ) [UTX63210.1]
GH78 (1): MJ905_27705 [UTX60956.1]
GH88 (2): MJ905_14595 [UTX58564.1]; MJ905_23970 [UTX60269.1]
GH91 (1): MJ905_14795 [UTX58603.1]
GH102 (1): MJ905_09060 (MltA) [UTX62616.1]
GH103 (1): MJ905_08280 (MltB) [UTX62467.1]
GH105 (2): MJ905_04160 [UTX61729.1]; MJ905_07045 [UTX62249.1]
GH108 (2): MJ905_18180 [UTX59213.1]; MJ905_26870 [UTX60805.1]
GH127 (1): MJ905_13320 [UTX63404.1]
GH186 (2): MJ905_24710 (MdoG) [UTX60404.1]; MJ905_27405 [UTX60905.1]
GHnc (3): MJ905_26200 [UTX60682.1]; MJ905_13245 [UTX63390.1]; MJ905_24880 (YceG) [UTX60435.1]
GT2 (14): MJ905_19500 [UTX59457.1]; MJ905_05020 [UTX61877.1]; MJ905_13510 [UTX63441.1]; MJ905_04945 [UTX61863.1]; MJ905_24715 (MdoH) [UTX60405.1]; MJ905_12975 (BcsA) [UTX63343.1]; MJ905_13050 (BcsA) [UTX63354.1]; MJ905_13435 [UTX63426.1]; MJ905_12595 [UTX63271.1]; MJ905_04935 [UTX61861.1]; MJ905_12670 (ArnC) [UTX63286.1]; MJ905_13500 [UTX63439.1]; MJ905_07785 [UTX62384.1]; MJ905_04400 [UTX61769.1]
GT4 (9): MJ905_13490 [UTX63437.1]; MJ905_05035 [UTX61880.1]; MJ905_19490 [UTX59455.1]; MJ905_05030 [UTX61879.1]; MJ905_04940 [UTX61862.1]; MJ905_13495 [UTX63438.1]; MJ905_23895 [UTX60256.1]; MJ905_19495 [UTX59456.1]; MJ905_05045 [UTX61882.1]
GT4+GT2 (1): MJ905_16380 [UTX58883.1]
GT5 (1): MJ905_12315 (GlgA) [UTX63218.1]
GT9 (5): MJ905_13475 [UTX63434.1]; MJ905_13455 (RfaF) [UTX63430.1]; MJ905_13460 (RfaC) [UTX63431.1]; MJ905_13485 (RfaQ) [UTX63436.1]; MJ905_25645 [UTX63797.1]
GT19 (1): MJ905_19190 (LpxB) [UTX59405.1]
GT20 (1): MJ905_04180 (OtsA) [UTX61733.1]
GT25 (1): MJ905_05010 [UTX61875.1]
GT26 (1): MJ905_15270 (RffM) [UTX58687.1]
GT28 (1): MJ905_18615 (MurG) [UTX59297.1]
GT30 (1): MJ905_13505 (WaaA) [UTX63440.1]
GT35 (2): MJ905_12310 (GlgP) [UTX63217.1]; MJ905_12280 (MalP) [UTX63211.1]
GT51 (4): MJ905_11430 (MtgA) [UTX63055.1]; MJ905_07165 (PbpC) [UTX62272.1]; MJ905_19025 (MrcB) [UTX59374.1]; MJ905_12240 (MrcA) [UTX63203.1]
GT56 (1): MJ905_15260 [UTX58685.1]
GT73 (1): MJ905_13465 [UTX63432.1]
GT83 (1): MJ905_12655 (ArnT) [UTX63283.1]
GT84+GH189+GH94 (1): MJ905_07805 [UTX62387.1]
GT111+GT8 (1): MJ905_04955 [UTX61865.1]
GT119 (2): MJ905_22070 (MrdB) [UTX59932.1]; MJ905_18610 (FtsW) [UTX59296.1]
GT120 (1): MJ905_15265 (WzyE) [UTX58686.1]
GT121 (1): MJ905_13470 [UTX63433.1]
PL2 (1): MJ905_24385 [UTX60342.1]
PL9 (1): MJ905_14290 [UTX58507.1]
PL17 (1): MJ905_03785 [UTX61655.1]
PL22 (2): MJ905_09490 [UTX63647.1]; MJ905_09525 [UTX62701.1]
PL38 (2): MJ905_03780 [UTX61654.1]; MJ905_03755 [UTX63583.1]
CE4 (1): MJ905_24325 (PuuE) [UTX60332.1]
CE8 (2): MJ905_27545 [UTX60930.1]; MJ905_22765 [UTX60052.1]
CE9 (2): MJ905_11105 (NagA) [UTX62993.1]; MJ905_22235 (NagA) [UTX59956.1]
CE11 (1): MJ905_18645 (LpxC) [UTX59303.1]
AA10+CBM73 (1): MJ905_17055 (GbpA) [UTX59008.1]
CBM34+GH13 (1): MJ905_20130 (MalZ) [UTX63738.1]
CBM41+CBM48+GH13 (1): MJ905_19010 (PulA) [UTX59371.1]
CBM48+GH13 (4): MJ905_00405 (TreZ) [UTX61046.1]; MJ905_12325 (GlgX) [UTX63220.1]; MJ905_12330 (GlgB) [UTX63221.1]; MJ905_00415 (GlgX) [UTX61048.1]
CBM50 (5): MJ905_04070 (MepM) [UTX61711.1]; MJ905_00610 (LysM) [UTX61082.1]; MJ905_09955 [UTX62779.1]; MJ905_08745 (NlpD) [UTX63640.1]; MJ905_05845 [UTX62030.1]